Organism: Regulus satrapa. Proteins placed by automatic annotation (unreviewed entries).

Member: NADP-retinol dehydrogenase (EC 1.1.1.300). Genes: Rdh10 (REGSAT_R05505, A0A7K4XCT8)
  all-trans-retinol + NADP(+) = all-trans-retinal + NADPH + H(+) [RHEA:25033]

Pathway: retinol metabolism (cofactor metabolism) in Regulus satrapa.
